Organism: Triticum aestivum
Source: MapMan bin assignment (PLAZA 5.0)

Genes assigned to this bin (10):
LOC123046882, LOC123055210, TraesCS1D03G0386300, LOC123071001, LOC123079374, LOC123181162, LOC123047407, TraesCS2A03G1289600, LOC123062245, LOC123122330

MapMan bin: Cell cycle organisation > cytokinesis > phragmoplast disassembly > Katanin ATP-dependent microtubule severing complex > regulatory component
Identifier: 13.4.4.2.2
Parent bin: Cell cycle organisation > cytokinesis > phragmoplast disassembly > Katanin ATP-dependent microtubule severing complex
